AGORA2 Murdochiella vaginalis DSM 102237: Glycolysis/gluconeogenesis
Organism: Murdochiella vaginalis DSM 102237
24 reactions and 20 genes.
Reactions are grouped by the subsystem they have in other AGORA2 strains.

- Ethanol + NAD+ ⇌ Acetaldehyde + H+ + NADH in the cytoplasm. alcohol dehydrogenase (ethanol) (EC 1.1.1.1, 1.1.1.71), encoded by BN8034_RS07565 or BN8034_RS04180. Rhea 25293; KEGG R00754; MetaNetX MNXR95725.
- D-Glycerate 2-phosphate ⇌ H2O + Phosphoenolpyruvate in the cytoplasm. Enolase (EC 4.2.1.11), encoded by BN8034_RS04580. Rhea 10167; KEGG R00658; MetaNetX MNXR97932.
- ADP + H+ + Phosphoenolpyruvate → ATP + Pyruvate in the cytoplasm. Pyruvate Kinase (EC 2.7.1.40), encoded by BN8034_RS07280. Rhea 18160; KEGG R00200; MetaNetX MNXR103371.
- L-lactate + NAD+ ⇌ H+ + NADH + Pyruvate in the cytoplasm. L-Lactate Dehydrogenase (EC 1.1.1.27), encoded by BN8034_RS02835. Rhea 23447; KEGG R00703; MetaNetX MNXR101040.
- ATP + phosphate + Pyruvate → AMP + H+ + Phosphoenolpyruvate + Diphosphate in the cytoplasm. Pyruvate,phosphate dikinase. (EC 2.7.9.1), encoded by BN8034_RS03970. MetaNetX MNXR4389.
- GDP + H+ + Phosphoenolpyruvate → GTP + Pyruvate in the cytoplasm. GTP:Pyruvate O2-Phosphotransferase (EC 2.7.1.40), encoded by BN8034_RS07280. MetaNetX MNXR73657.
- CDP + H+ + Phosphoenolpyruvate → CTP + Pyruvate in the cytoplasm. CTP:Pyruvate O2-Phosphotransferase (EC 2.7.1.40), encoded by BN8034_RS07280. MetaNetX MNXR73676.
- H+ + Phosphoenolpyruvate + UDP → Pyruvate + UTP in the cytoplasm. UTP:Pyruvate O2-Phosphotransferase (EC 2.7.1.40), encoded by BN8034_RS07280. MetaNetX MNXR73681.
- dADP + H+ + Phosphoenolpyruvate → dATP + Pyruvate in the cytoplasm. DATP:Pyruvate O2-Phosphotransferase (EC 2.7.1.40), encoded by BN8034_RS07280. KEGG R01138; MetaNetX MNXR97145.
- dGDP + H+ + Phosphoenolpyruvate → dGTP + Pyruvate in the cytoplasm. DATP:Pyruvate O2-Phosphotransferase (EC 2.7.1.40), encoded by BN8034_RS07280. MetaNetX MNXR59293.
- beta-D-glucose 6-phosphate ⇌ D-Fructose 6-phosphate in the cytoplasm. beta-D-Glucose 6-phosphate ketol-isomerase (EC 5.3.1.9), encoded by BN8034_RS07315. MetaNetX MNXR82946.
- ATP + D-Fructose 6-phosphate → ADP + D-Fructose 1,6-bisphosphate + H+ in the cytoplasm. Phosphofructokinase (EC 2.7.1.11), encoded by BN8034_RS00390 or BN8034_RS07285. MetaNetX MNXR102507.
- D-Fructose 1,6-bisphosphate ⇌ Dihydroxyacetone phosphate + Glyceraldehyde 3-phosphate in the cytoplasm. Fructose-Bisphosphate Aldolase (EC 4.1.2.13), encoded by BN8034_RS01435 or BN8034_RS07375. Rhea 14732; KEGG R01068; MetaNetX MNXR99459.
- Dihydroxyacetone phosphate ⇌ Glyceraldehyde 3-phosphate in the cytoplasm. Triose-Phosphate Isomerase (EC 5.3.1.1), encoded by BN8034_RS04575. KEGG R01015; MetaNetX MNXR104918.
- Glyceraldehyde 3-phosphate + NAD+ + phosphate ⇌ 3-Phospho-D-glyceroyl phosphate + H+ + NADH in the cytoplasm. Glyceraldehyde-3-Phosphate Dehydrogenase (EC 1.2.1.12, 1.2.1.59), encoded by BN8034_RS04565. Rhea 10303; KEGG R01061; MetaNetX MNXR100040.
- 3-Phospho-D-glycerate + ATP ⇌ 3-Phospho-D-glyceroyl phosphate + ADP in the cytoplasm. Phosphoglycerate Kinase (EC 2.7.2.3), encoded by BN8034_RS04570. Rhea 14804; KEGG R01512; MetaNetX MNXR102538.
- D-Fructose 1,6-bisphosphate + H2O → D-Fructose 6-phosphate + phosphate in the cytoplasm. Fructose-Bisphosphatase (EC 3.1.3.11), encoded by BN8034_RS03755. MetaNetX MNXR99465.
- D-Glucose 6-phosphate ⇌ D-Fructose 6-phosphate in the cytoplasm. Glucose-6-Phosphate Isomerase (EC 5.3.1.9), encoded by BN8034_RS07315. MetaNetX MNXR102535.
- beta D-glucose ⇌ D-glucose in the cytoplasm. aldose 1-epimerase (glucose), reversible (EC 5.1.3.3), encoded by BN8034_RS02585. MetaNetX MNXR93728.
- ATP + D-glucose → ADP + D-Glucose 6-phosphate + H+ in the cytoplasm. Hexokinase (D-Glucose:ATP) (EC 2.7.1.1, 2.7.1.2), encoded by BN8034_RS05915. Rhea 17828; KEGG R00299; MetaNetX MNXR100612.
- D-Glucose 1-phosphate ⇌ D-Glucose 6-phosphate in the cytoplasm. Phosphoglucomutase (EC 5.4.2.2, 5.4.2.5, 5.4.2.8), no gene assigned. KEGG R08639; MetaNetX MNXR102548.
- ATP + D-Glucose 1-phosphate + H+ → ADP alpha-D-glucoside(2-) + Diphosphate in the cytoplasm. glucose-1-phosphate adenylyltransferase (EC 2.7.7.27), encoded by BN8034_RS04590 or BN8034_RS04585. MetaNetX MNXR33815.
- ATP + D-Tagatose 6-phosphate → ADP + H+ + D-Tagatose 1,6-biphosphate in the cytoplasm. Phosphofructokinase (EC 2.7.1.11), encoded by BN8034_RS07285 or BN8034_RS00390. MetaNetX MNXR4173.
- D-Glycerate 2-phosphate ⇌ 3-Phospho-D-glycerate in the cytoplasm. Phosphoglycerate Mutase (EC 5.4.2.1, 5.4.2.11, 5.4.2.12), encoded by BN8034_RS01265. Rhea 15904; KEGG R01518; MetaNetX MNXR102547.